Inositol phosphate metabolism - Pseudomonas nunensis
KEGG pathway pnb00562
Organism: Pseudomonas nunensis (Prokaryotes > Bacteria > other Gammaproteobacteria > Pseudomonas)
Derived from the reference map by orthology, which does not show that the pathway is active here.
Only part of this genome's gene assignments is listed here.
Class: Metabolism > Carbohydrate metabolism

Reactions
- 1D-myo-Inositol 3-phosphate => myo-Inositol. 1D-myo-Inositol 3-phosphate + H2O <=> myo-Inositol + Orthophosphate (R01187, EC 3.1.3.25). Catalysed by myo-inositol-1(or 4)-monophosphatase: suhB (NK667_01090).
- Inositol 1-phosphate => myo-Inositol. Inositol 1-phosphate + H2O <=> myo-Inositol + Orthophosphate (R01185, EC 3.1.3.25). Catalysed by myo-inositol-1(or 4)-monophosphatase: suhB.
- myo-Inositol <=> 2,4,6/3,5-Pentahydroxycyclohexanone. myo-Inositol + NAD+ <=> 2,4,6/3,5-Pentahydroxycyclohexanone + NADH + H+ (R01183, EC 1.1.1.18). Catalysed by myo-inositol 2-dehydrogenase / D-chiro-inositol 1-dehydrogenase: NK667_08705.
- 2,4,6/3,5-Pentahydroxycyclohexanone <=> 3D-3,5/4-Trihydroxycyclohexane-1,2-dione. 2,4,6/3,5-Pentahydroxycyclohexanone <=> 3D-3,5/4-Trihydroxycyclohexane-1,2-dione + H2O (R02782, EC 4.2.1.44). Catalysed by inosose dehydratase: iolE (NK667_08680).
- 2-Deoxy-5-keto-D-gluconic acid => 2-Deoxy-5-keto-D-gluconic acid 6-phosphate. 2-Deoxy-5-keto-D-gluconic acid + ATP <=> 2-Deoxy-5-keto-D-gluconic acid 6-phosphate + ADP (R05661, EC 2.7.1.92). Catalysed by 5-dehydro-2-deoxygluconokinase: iolC (NK667_08675).
- 3-Oxopropanoate => Acetyl-CoA. 3-Oxopropanoate + CoA + NAD+ <=> Acetyl-CoA + CO2 + NADH + H+ (R00705, EC 1.2.1.18, 1.2.1.27). Catalysed by malonate-semialdehyde dehydrogenase (acetylating) / methylmalonate-semialdehyde dehydrogenase: NK667_08690, NK667_23610, NK667_23665.
- 3-Oxopropanoate => Acetyl-CoA. 3-Oxopropanoate + CoA + NADP+ <=> Acetyl-CoA + CO2 + NADPH + H+ (R00706, EC 1.2.1.18). Catalysed by malonate-semialdehyde dehydrogenase (acetylating) / methylmalonate-semialdehyde dehydrogenase: NK667_08690, NK667_23610, NK667_23665.
- Glycerone phosphate => D-Glyceraldehyde 3-phosphate. D-Glyceraldehyde 3-phosphate <=> Glycerone phosphate (R01015, EC 5.3.1.1). Catalysed by triosephosphate isomerase (TIM): tpiA (NK667_23265).
- myo-Inositol 4-phosphate => myo-Inositol. myo-Inositol 4-phosphate + H2O <=> myo-Inositol + Orthophosphate (R01186, EC 3.1.3.25). Catalysed by myo-inositol-1(or 4)-monophosphatase: suhB.
- 1D-chiro-Inositol <=> 1-Keto-D-chiro-inositol. 1D-chiro-Inositol + NAD+ <=> 1-Keto-D-chiro-inositol + NADH + H+ (R09951, EC 1.1.1.369). Catalysed by myo-inositol 2-dehydrogenase / D-chiro-inositol 1-dehydrogenase: NK667_08705.
- 1-Keto-D-chiro-inositol <=> 2,4,6/3,5-Pentahydroxycyclohexanone (R09952, EC 5.3.99.11). Catalysed by 2-keto-myo-inositol isomerase: NK667_08695.
